Organism: Parenemella sanctibonifatiensis. Proteins placed by automatic annotation (unreviewed entries).

Sub-pathway: dUMP from dCTP
Step 1 of 1: dCTP deaminase (dUMP-forming) (EC 3.5.4.30). Genes: dcd (CGZ91_13125, A0A255EB89)
  dCTP + 2 H2O = dUMP + NH4(+) + diphosphate [RHEA:19205]

Pathway: dUMP biosynthesis (pyrimidine metabolism) in Parenemella sanctibonifatiensis.
